Organism: Malus domestica
Source: MapMan bin assignment (PLAZA 5.0)

Genes assigned to this bin (1):
- MD14G1101800

MapMan bin: Protein biosynthesis > ribosome biogenesis > rRNA biosynthesis > ITS1 rRNA removal > pre-rRNA processing endonuclease (NOB1)
Identifier: 17.1.1.8.3
Parent bin: Protein biosynthesis > ribosome biogenesis > rRNA biosynthesis > ITS1 rRNA removal
